Organism: Pantoea alhagi. Proteins placed by automatic annotation (unreviewed entries).

Member: chorismate lyase (EC 4.1.3.40). Genes: ubiC (B1H58_09240, A0A1W6B510)
  chorismate = 4-hydroxybenzoate + pyruvate [RHEA:16505]
Member: 4-hydroxybenzoate polyprenyltransferase (EC 2.5.1.39). Genes: ubiA (B1H58_09245, A0A1W6BB08)
  all-trans-octaprenyl diphosphate + 4-hydroxybenzoate = 4-hydroxy-3-(all-trans-octaprenyl)benzoate + diphosphate [RHEA:27782]
Member: 2-methoxy-6-polyprenyl-1,4-benzoquinol methylase (EC 2.1.1.201); demethylmenaquinone methyltransferase (EC 2.1.1.163). Genes: ubiE (B1H58_08770, A0A1W6B4U0)
  a 2-methoxy-6-(all-trans-polyprenyl)benzene-1,4-diol + S-adenosyl-L-methionine = a 5-methoxy-2-methyl-3-(all-trans-polyprenyl)benzene-1,4-diol + S-adenosyl-L-homocysteine + H(+) [RHEA:28286]
  a 2-demethylmenaquinol + S-adenosyl-L-methionine = a menaquinol + S-adenosyl-L-homocysteine + H(+) [RHEA:42640]
Member: 4-hydroxy-3-polyprenylbenzoate decarboxylase (EC 4.1.1.98). Genes: ubiD (B1H58_08810, A0A1W6BAY8)
  a 4-hydroxy-3-(all-trans-polyprenyl)benzoate + H(+) = a 2-(all-trans-polyprenyl)phenol + CO2 [RHEA:41680]
Member: 3-demethylubiquinol 3-O-methyltransferase (EC 2.1.1.64); 2-polyprenyl-6-hydroxyphenol methylase (EC 2.1.1.222). Genes: ubiG (B1H58_13825, A0A1W6B7D1)
  a 3-demethylubiquinol + S-adenosyl-L-methionine = a ubiquinol + S-adenosyl-L-homocysteine + H(+) [RHEA:44380]
  a 3-(all-trans-polyprenyl)benzene-1,2-diol + S-adenosyl-L-methionine = a 2-methoxy-6-(all-trans-polyprenyl)phenol + S-adenosyl-L-homocysteine + H(+) [RHEA:31411]
Other members. Genes: ubiF (B1H58_01320, A0A1W6B109), ubiT (B1H58_04955, A0A1W6B2V1), ubiU (B1H58_04960, A0A1W6B2V3), ubiV (B1H58_04965, A0A1W6B2W6), ubiJ (B1H58_08775, A0A1W6B4T9), ubiB (B1H58_08780, A0A1W6B4U1), ubiK (B1H58_10475, A0A1W6B5S2), B1H58_11055 (A0A1W6B605), B1H58_11060 (A0A1W6B624)

Pathway: ubiquinone biosynthesis (cofactor biosynthesis) in Pantoea alhagi.
